(R)-mevalonate degradation in Bhargavaea ginsengi

Class: Metabolic intermediate metabolism. Proteins placed by automatic annotation (unreviewed entries).

Sub-pathway: (S)-3-hydroxy-3-methylglutaryl-CoA from (R)-mevalonate
Step 1 of 1: hydroxymethylglutaryl-CoA reductase (EC 1.1.1.88). Genes: SAMN04488127_0695 (A0A1H6UIV5)
  (R)-mevalonate + 2 NAD(+) + CoA = (3S)-3-hydroxy-3-methylglutaryl-CoA + 2 NADH + 2 H(+) [RHEA:14833]
